Acetyl-CoA biosynthesis in Eubacterium barkeri

Class: Metabolic intermediate biosynthesis. Proteins placed by automatic annotation (unreviewed entries).

Sub-pathway: acetyl-CoA from acetate
Step 1 of 2: acetate kinase (EC 2.7.2.1). Genes: ackA (SAMN04488579_106120, A0A1H3E646)
  acetate + ATP = acetyl phosphate + ADP [RHEA:11352]
